MapMan bin: Chromatin organisation > post-translational histone modification > PRC1 bifunctional histone ubiquitination and methylation reader complex > core components > LHP1 modification reader activity > regulatory protein (ELP1) of LHP1 activity
Species: Glycine max
Database: MapMan bin assignment (MapMan store resource 533)
Identifier: 12.3.4.1.3.2
Parent bin: Chromatin organisation > post-translational histone modification > PRC1 bifunctional histone ubiquitination and methylation reader complex > core components > LHP1 modification reader activity

Genes assigned to this bin (2):
- LOC100818807 (WD repeat and HMG-box DNA-binding protein 1)
- LOC100809300 (WD repeat and HMG-box DNA-binding protein 1)
